Gluconeogenesis in Cyprinus carpio carpio

Class: Carbohydrate biosynthesis. Proteins placed by automatic annotation (unreviewed entries).

Member: phosphoenolpyruvate carboxykinase (GTP) (EC 4.1.1.32). Genes: ENSCCRG00000037775.2 (A0A8C1E1N9)
  oxaloacetate + GTP = phosphoenolpyruvate + GDP + CO2 [RHEA:10388]
  L-seryl-[protein] + GTP = O-phospho-L-seryl-[protein] + GDP + H(+) [RHEA:64020]
Member: glucose-6-phosphatase (EC 3.1.3.9). Genes: ENSCCRG00000013203.2 (A0A8C1AVW9), ENSCCRG00000037979.2 (A0A8C1E1U8), ENSCCRG00000032099.2 (A0A8C1HLQ2)
  D-glucose 6-phosphate + H2O = D-glucose + phosphate [RHEA:16689]
Member: triose-phosphate isomerase (EC 5.3.1.1); methylglyoxal synthase (EC 4.2.3.3). Genes: ENSCCRG00000076664.1 (A0A8C0YH55)
  D-glyceraldehyde 3-phosphate = dihydroxyacetone phosphate [RHEA:18585]
  dihydroxyacetone phosphate = methylglyoxal + phosphate [RHEA:17937]
Other members. Genes: ENSCCRG00000005929.2 (A0A8C0YHY6), ENSCCRG00000020723.2 (A0A8C1BUI1)
